Pathway: Naphthalene degradation - Weissella confusa
KEGG pathway wcf00626
Organism: Weissella confusa (Prokaryotes > Bacteria > Bacilli > Weissella)
Genes are placed on KEGG's reference pathway by orthology. The organism may not use every step.
Class: Metabolism > Xenobiotics biodegradation and metabolism

[Reactions]
1-Hydroxymethylnaphthalene => 1-Naphthaldehyde. 1-Hydroxymethylnaphthalene + NAD+ <=> 1-Naphthaldehyde + NADH + H+ (R06917, EC 1.1.1.1). Catalysed by acetaldehyde dehydrogenase / alcohol dehydrogenase: C6P13_01055; alcohol dehydrogenase, propanol-preferring: C6P13_09475.
(2-Naphthyl)methanol => 2-Naphthaldehyde. (2-Naphthyl)methanol + NAD+ <=> 2-Naphthaldehyde + NADH + H+ (R06927, EC 1.1.1.1). Catalysed by acetaldehyde dehydrogenase / alcohol dehydrogenase: C6P13_01055; alcohol dehydrogenase, propanol-preferring: C6P13_09475.
